Target: Ocln
Organism: Rattus norvegicus (translated from human by orthology)
Evidence: text mining, prediction, high-throughput screens or automatic expansion of pathway diagrams; not curated as such by hand
Identifier: Q6P6T5
Protein name: Occludin

Text-mined or predicted regulation:
Dsp (Desmoplakin) acts on Ocln [REACH, Sparser; PMID 28331230]
Vegfa acts on Ocln [Sparser; PMID 28331230]
A6HBN7 induces transcription of Ocln [ExTRI; PMID 22761434]
Hnf4a induces transcription of Ocln [GEREDB; PMID 15541721]
Nono (Non-POU domain-containing octamer-binding protein) induces transcription of Ocln [ExTRI; PMID 23640037]
Nr3c2 represses transcription of Ocln [GEREDB; PMID 20577123]
Smad3 (SMAD family member 3) represses transcription of Ocln [GEREDB; PMID 19597490]
Smad4 (SMAD family member 4) represses transcription of Ocln [GEREDB; PMID 19597490]
Ttf1 induces transcription of Ocln [ExTRI; PMID 22761434]
Zhx2 (Zinc fingers and homeoboxes protein 2) represses transcription of Ocln [ExTRI; PMID 16924233]
Transcription factors without a cited paper, each regulates transcription of Ocln: E2f4 [PAZAR, DoRothEA confidence D]; Zeb1 [ENCODE-proximal]
Phosphorylation at Thr404 by Prkch [Sparser; PMID 28600395]; Csnk1e [KEA; PMID 17570479]
Phosphorylation at Ser491 by Ocln [REACH; PMID 22438576, 28331230]; Dsp [REACH, Sparser; PMID 28331230]; Vegfa [Sparser; PMID 28331230]